D-serine degradation

Organism: Arabidopsis halleri
Source: AhalleriCyc enzyme list, placed on PMN pathways by enzyme name (computationally predicted pathway/genome database)

Identifier: PWY0-1535
Pathway class: D-Amino Acid Degradation
Part of: D-serine metabolism
Linked pathways: D-serine -> serine racemization
Evidence in the reference record: experimental

Reactions in order:
1. D-serine => 2-aminoprop-2-enoate + H2O (RXN-15581)
   no enzyme is linked to this step in the database
2. 2-aminoprop-2-enoate => 2-iminopropanoate (RXN-15124; spontaneous)
3. 2-iminopropanoate + H2O => pyruvate + ammonium (EC 3.5.99.10; RXN-15127; spontaneous)
   enzyme: 2-iminopropanoate deaminase, encoded by Ah3G24770

Genes (1): Ah3G24770
